Nucleocytoplasmic transport - Poecilia latipinna (sailfin molly)
KEGG pathway plai03013
Organism: Poecilia latipinna (sailfin molly) (Eukaryotes > Animals > Fishes > other Teleostei)
Genes are placed on KEGG's reference pathway by orthology. The organism may not use every step.
Class: Genetic Information Processing > Translation

The exchange of molecules between the nucleus and cytoplasm is mediated through nuclear pore complexes (NPCs) embedded in the nuclear envelope. The NPC is composed of highly conserved, distinct structural modules: the inner pore ring, the cytoplasmic and nuclear rings as well as the cytoplasmic filaments and the nuclear basket. Nuclear transport receptors (e.g. importins and exportins) mediate translocation of cargos through the NPC. Cargo proteins harbouring a nuclear export signal (NES) bind to exportins and Ran-GTP to form an export complex in the nucleoplasm. Nuclear export of bulk mRNA is provided by the non-karyopherin transport proteins TAP-p15 in a Ran-GTP-independent manner. Several EJC factors are known to function in mRNA export.

Genes:
* eef1a1a (106938212): elongation factor 1-alpha 1-like [K03231]
* 106951885: elongation factor 1-alpha 1 [K03231]
* 106951930: elongation factor 1-alpha [K03231]
* 106951931: elongation factor 1-alpha [K03231]
* eef1a1l3 (106961827): elongation factor 1-alpha-like [K03231]
* senp2 (106957496): sentrin-specific protease 2-like [K03345; EC 3.4.22.68]
* nmd3 (106952942): 60S ribosomal export protein NMD3 [K07562]
* ran (106938149): GTP-binding nuclear protein Ran isoform X1 [K07936]
* tpra (106951351): nucleoprotein TPR [K09291]
* 106960064: nucleoprotein TPR [K09291]
* ube2i (106940166): SUMO-conjugating enzyme UBC9 isoform X1 [K10577]
* 106943710: SUMO-conjugating enzyme UBC9-like [K10577]
* 106943827: SUMO-conjugating enzyme UBC9-like [K10577]
* sumo2 (106938547): small ubiquitin-related modifier 2 [K12160]
* sumo1 (106949499): small ubiquitin-related modifier 1 [K12160]
* sumo3b (106952805): small ubiquitin-related modifier 3 [K12160]
* 106954174: small ubiquitin-related modifier 2-like [K12160]
* sumo3a (106957493): small ubiquitin-related modifier 3 [K12160]
* ranbp2 (106950289): E3 SUMO-protein ligase RanBP2 isoform X1 [K12172; EC 2.3.2.-]
* acin1a (106934755): apoptotic chromatin condensation inducer in the nucleus [K12875]
* acin1b (106944744): apoptotic chromatin condensation inducer in the nucleus [K12875]
* rbm8a (106954401): RNA-binding protein 8A [K12876]
* magoh (106936236): protein mago nashi [K12877]
* thoc1 (106948746): THO complex subunit 1 [K12878]
* thoc2 (106957925): THO complex subunit 2 [K12879]
* thoc3 (106950517): THO complex subunit 3 [K12880]
* 106952172: THO complex subunit 4 [K12881]
* alyref (106961936): THO complex subunit 4 [K12881]
* ncbp1 (106949486): nuclear cap-binding protein subunit 1 [K12882]
* ncbp2 (106938253): nuclear cap-binding protein subunit 2 [K12883]
* eif4a3 (106940127): eukaryotic initiation factor 4A-III [K13025; EC 5.6.2.7]
* pnn (106944773): pinin [K13114]
* snupn (106951210): snurportin-1 [K13151]
* 106942097: serine/arginine repetitive matrix protein 1 [K13171]
* srrm1 (106948390): serine/arginine repetitive matrix protein 1 [K13171]
* thoc5 (106944584): THO complex subunit 5 [K13174]
* thoc6 (106935028): THO complex subunit 6 [K13175]
* thoc7 (106953652): THO complex subunit 7 [K13176]
* sec13 (106952147): protein SEC13 homolog [K14004]
* nxf1a (106936705): nuclear RNA export factor 1 isoform X1 [K14284]
* nxt2 (106964081): NTF2-related export protein 2 [K14285]
* xpot (106954100): exportin-T [K14288]
* xpo5 (106959648): exportin-5 [K14289]
* xpo1b (106952069): exportin-1 isoform X1 [K14290]
* xpo1a (106962366): exportin-1-like [K14290]
* phax (106957993): phosphorylated adapter RNA export protein [K14291]
* kpnb1 (106965228): importin subunit beta-1 [K14293]
* pym1 (106959152): partner of Y14 and mago [K14294]
* nup50 (106946370): nuclear pore complex protein Nup50 [K14295]
* nup153 (106946245): nuclear pore complex protein Nup153 [K14296]
* nup98 (106957284): nuclear pore complex protein Nup98-Nup96 [K14297]
* rae1 (106953267): mRNA export factor [K14298]
* seh1l (106958673): nucleoporin SEH1 [K14299]
* nup133 (106940626): nuclear pore complex protein Nup133 [K14300]
* nup107 (106953102): nuclear pore complex protein Nup107 [K14301]
* nup37 (106960766): nuclear pore complex protein Nup37 [K14302]
* nup160 (106964976): nuclear pore complex protein Nup160 [K14303]
* nup85 (106938543): nuclear pore complex protein Nup85 [K14304]
* nup43 (106953168): nuclear pore complex protein Nup43 [K14305]
* nup62l (106963646): nuclear pore complex protein Nup62 [K14306]
* nup58 (106944967): nucleoporin p58/p45 [K14307]
* nup54 (106959050): nuclear pore complex protein Nup54 [K14308]
* nup93 (106942204): nuclear pore complex protein Nup93 [K14309]
* nup205 (106960510): nuclear pore complex protein Nup205 [K14310]
* nup188 (106954263): nuclear pore complex protein Nup188 [K14311]
* nup155 (106944398): nuclear pore complex protein Nup155 [K14312]
* nup35 (106946410): nuclear pore complex protein Nup53 [K14313]
* nup210 (106948086): nuclear pore complex protein Nup210 [K14314]
* ndc1 (106948692): nucleoporin NDC1 [K14315]
* 106939565: nuclear pore complex protein Nup121 [K14316]
* nup214 (106961639): nuclear pore complex protein Nup214 [K14317]
* nup88 (106934677): nuclear pore complex protein Nup88 [K14318]
* 106935927: Ran GTPase-activating protein 1 [K14319]
* rangap1a (106961588): Ran GTPase-activating protein 1 [K14319]
* aaas (106964813): aladin [K14320]
* nup42 (106945352): nucleoporin-like protein 2 [K14321]
* casc3 (106934527): protein CASC3 [K14323]
* sap18 (106960615): histone deacetylase complex subunit SAP18 [K14324]
* rnps1 (106942440): RNA-binding protein with serine-rich domain 1 [K14325]
* upf1 (106944920): regulator of nonsense transcripts 1 isoform X1 [K14326; EC 5.6.2.5, 5.6.2.3]
* 106962276: regulator of nonsense transcripts 1-like isoform X1 [K14326; EC 5.6.2.5, 5.6.2.3]
* upf2 (106953100): regulator of nonsense transcripts 2 [K14327]
* 106940254: regulator of nonsense transcripts 3 [K14328]
* upf3b (106945472): regulator of nonsense transcripts 3 [K14328]
* upf3a (106950310): regulator of nonsense transcripts 3 [K14328]
* kpna6 (106953126): importin subunit alpha-6/7 [K15042]
* tnpo3 (106935066): transportin-3 [K15436]
* cse1l (106950292): exportin-2 (importin alpha re-exporter) [K18423]
* xpo7 (106947040): exportin-7 [K18460]
* ddx19a (106950823): ATP-dependent RNA helicase DDX19B-like isoform X1 [K18655; EC 5.6.2.7]
* 106955130: ATP-dependent RNA helicase DDX19B [K18655; EC 5.6.2.7]
* gle1 (106955951): nucleoporin GLE1 [K18723]
* 106960594: transportin-2 [K18727]
* tnpo2 (106962233): transportin-2 [K18727]
* tnpo1 (106963590): transportin-1 [K18752]
* 106937233: importin-8 [K18755]
* ipo4 (106961451): importin-4 [K20221]
* ipo5 (106938231): importin-5 [K20222]
* ipo7 (106938535): importin-7 [K20223]
* ipo9 (106965145): importin-9 [K20224]
* kpna4 (106952945): importin subunit alpha-4/3 [K23583]
* kpna3 (106964965): importin subunit alpha-4/3 [K23583]
* kpna1 (106935057): importin subunit alpha-5 [K23940]
* ahctf1 (106950477): protein ELYS [K25129]
* ipo11 (106948669): importin-11 [K25201]
* xpo4 (106935260): exportin-4 [K25203]
* xpo6 (106951630): exportin-6 [K25204]
